A KEGG organism pathway
Organism: Proteiniphilum saccharofermentans (Prokaryotes > Bacteria > Bacteroidota > Proteiniphilum)
The steps and any description are KEGG's general ones. This genome's genes are matched to them by orthology.

Genes
- PSM36_2009: dihydrofolate reductase [K00287; EC 1.5.1.3]
- metH (PSM36_2810): Methionine synthase [K00548; EC 2.1.1.13]
- thyA (PSM36_2008): Thymidylate synthase [K00560; EC 2.1.1.45]
- glyA (PSM36_2649): Serine hydroxymethyltransferase [K00600; EC 2.1.2.1]

The pathway described above: Folate transport and metabolism - Proteiniphilum saccharofermentans
KEGG pathway psac04981
Class: Organismal Systems > Digestive system
